L-ascorbate biosynthesis via UDP-alpha-D-glucuronate pathway in Crocuta crocuta

Class: Cofactor biosynthesis. Proteins placed by automatic annotation (unreviewed entries).

Sub-pathway: L-ascorbate from UDP-alpha-D-glucuronate
Step 4 of 4: L-gulonolactone oxidase (EC 1.1.3.8). Genes: Gulo (FOF47_R14273, A0A6G1AR12)
  L-gulono-1,4-lactone + O2 = L-ascorbate + H2O2 + H(+) [RHEA:32363]
